Arginine biosynthesis in Pelagovum pacificum SM1903

Genome GCF_016134045.1 (Alphaproteobacteria); 12 of 12 orthologous groups present.

- ArgA, N-acetylglutamate synthase (COG1246; EC 2.3.1.1): I8N54_RS00935 (WP_140194378.1, 149 aa), I8N54_RS18220 (WP_140195265.1, 166 aa)
  L-glutamate + acetyl-CoA = N-acetyl-L-glutamate + CoA + H(+)
- ArgJ, Glutamate N-acetyltransferase (ornithine transacetylase) (COG1364; EC 2.3.1.1;EC 2.3.1.35): I8N54_RS19345 (WP_140194850.1, 404 aa)
  L-glutamate + acetyl-CoA = N-acetyl-L-glutamate + CoA + H(+); N(2)-acetyl-L-ornithine + L-glutamate = N-acetyl-L-glutamate + L-ornithine
- ArgB, N-acetylglutamate kinase (COG0548; EC 2.7.2.8): I8N54_RS01985 (WP_140194182.1, 297 aa)
  N-acetyl-L-glutamate + ATP = N-acetyl-L-glutamyl 5-phosphate + ADP
- ArgC, N-acetyl-gamma-glutamylphosphate reductase (COG0002; EC 1.2.1.38): I8N54_RS08520 (WP_140192973.1, 342 aa)
  N-acetyl-L-glutamate 5-semialdehyde + phosphate + NADP(+) = N-acetyl-L-glutamyl 5-phosphate + NADPH + H(+)
- ArgD, Acetylornithine aminotransferase (COG0160; EC 2.6.1.11): I8N54_RS04330 (WP_140193743.1, 428 aa), I8N54_RS04745 (WP_231592476.1, 437 aa)
  N(2)-acetyl-L-ornithine + 2-oxoglutarate = N-acetyl-L-glutamate 5-semialdehyde + L-glutamate
- ArgD, Acetylornithine aminotransferase (COG4992; EC 2.6.1.11;EC 2.6.1.17): I8N54_RS16580 (WP_140196480.1, 392 aa)
  N(2)-acetyl-L-ornithine + 2-oxoglutarate = N-acetyl-L-glutamate 5-semialdehyde + L-glutamate; N-succinyl-(2S,6S)-2,6-diaminopimelate + 2-oxoglutarate = (S)-2-succinylamino-6-oxoheptanedioate + L-glutamate
- ArgE, Acetylornithine deacetylase (COG0624; EC 3.5.1.16): I8N54_RS00800 (WP_140194397.1, 400 aa), I8N54_RS06965 (WP_140193249.1, 462 aa), I8N54_RS09240 (WP_140192842.1, 458 aa), I8N54_RS14770 (WP_140195853.1, 373 aa), I8N54_RS16535 (WP_140196464.1, 394 aa), I8N54_RS18030 (WP_140195329.1, 382 aa), I8N54_RS18920 (WP_140195008.1, 417 aa)
  N(2)-acetyl-L-ornithine + H2O = L-ornithine + acetate
- CarA, Carbamoylphosphate synthase small subunit (COG0505; EC 6.3.5.5): I8N54_RS14830 (WP_197097625.1, 383 aa)
  hydrogencarbonate + L-glutamine + 2 ATP + H2O = carbamoyl phosphate + L-glutamate + 2 ADP + phosphate + 2 H(+)
- CarB, Carbamoylphosphate synthase large subunit (COG0458; EC 6.3.5.5): I8N54_RS04060 (WP_140193794.1, 1109 aa)
  hydrogencarbonate + L-glutamine + 2 ATP + H2O = carbamoyl phosphate + L-glutamate + 2 ADP + phosphate + 2 H(+)
- ArgF, Ornithine carbamoyltransferase (COG0078; EC 2.1.3.3): I8N54_RS16575 (WP_140196478.1, 308 aa)
  carbamoyl phosphate + L-ornithine = L-citrulline + phosphate + H(+)
- ArgG, Argininosuccinate synthase (COG0137; EC 6.3.4.5): I8N54_RS19015 (WP_140194970.1, 407 aa)
  L-citrulline + L-aspartate + ATP = 2-(N(omega)-L-arginino)succinate + AMP + diphosphate + H(+)
- ArgH, Argininosuccinate lyase (COG0165; EC 4.3.2.1): I8N54_RS12875 (WP_140197244.1, 496 aa), I8N54_RS16690 (WP_140196522.1, 462 aa)
  2-(N(omega)-L-arginino)succinate = fumarate + L-arginine
